EMBL GEMs Treponema primitia ZAS 2: Energy Metabolism
Organism: Treponema primitia ZAS 2
8 reactions and 12 genes.
The model file names no subsystems; reactions are grouped by the subsystem or pathway that their identifiers have in BiGG, VMH, KEGG or MetaCyc, so a group may be only a fragment of its pathway.

reaction | equation | compartment | EC | gene rule | PMID
Quinon:iron(III) oxidoreductase | 2 Fe3+ [extracellular space] + Ubiquinol [cytosol] => 2 Fe2+ [extracellular space] + 2 H+ [extracellular space] + Ubiquinone [cytosol] | several | - | - | -
Flavodoxin : nadp reductase | 2 Flavodoxin reduced + H+ + NADH + 2 NADP+ <=> 2 Flavodoxin semi oxidized + NAD+ + 2 NADPH | cytosol | - | - | -
NADH dehydrogenase | 3 H+ [cytosol] + NADH [cytosol] + Ubiquinone [cytosol] => NAD+ [cytosol] + 2 H+ [extracellular space] + Ubiquinol [cytosol] | several | - | WP_015706706.1 or WP_015706707.1 or WP_015706708.1 | -
Ferredoxin NADH linked hydrogenase | 3 H+ + NADH + Ferredoxin (reduced form 4:2) => 2 H2 + NAD+ + Ferredoxin (oxidized form 4:2) | cytosol | - | (WP_015706706.1 and WP_015706707.1 and WP_015706708.1) or (WP_015706974.1 and WP_015706975.1 and WP_015706988.1) | -
Ferredoxin NADPH linked hydrogenase | 2 H2 + NADP+ + Ferredoxin (oxidized form 4:2) <=> 3 H+ + NADPH + Ferredoxin (reduced form 4:2) | cytosol | - | WP_015706706.1 and WP_015706707.1 and WP_015706708.1 | -
NAD:FAD oxidoreductase | FADH2 + 2 NAD+ + Ferredoxin (reduced form 4:2) <=> FAD + 2 NADH + Ferredoxin (oxidized form 4:2) | cytosol | - | WP_015708812.1 and WP_015708813.1 | -
Rubredoxin oxidoreductase | NADH + 2 Rubredoxin oxidized => H+ + NAD+ + 2 Rubredoxin reduced | cytosol | - | (WP_015706696.1 and WP_015709321.1) or (WP_015708566.1 and WP_015709321.1) | -
Rubredoxin oxygen reductase | 4 H+ + O2 + 4 Rubredoxin reduced => 2 H2O + 4 Rubredoxin oxidized | cytosol | - | (WP_015706696.1 and WP_015706918.1) or (WP_015706918.1 and WP_015708566.1) | -

Genes: WP_015706706.1, WP_015706707.1, WP_015706708.1, WP_015706974.1, WP_015706975.1, WP_015706988.1, WP_015708812.1, WP_015708813.1, WP_015706696.1, WP_015709321.1, WP_015708566.1, WP_015706918.1